MapMan bin: Coenzyme metabolism > tetrahydrofolate metabolism > dihydrofolate synthetase
Species: Cucumis sativus L.
Database: MapMan bin assignment (PLAZA 5.0)
Identifier: 7.5.4
Parent bin: Coenzyme metabolism > tetrahydrofolate metabolism

Genes assigned to this bin (1):
- CsaV3_3G021950
